A KEGG organism pathway
Organism: Fusarium vanettenii (Eukaryotes > Fungi > Ascomycetes > Sordariomycetes)
Projected from a reference pathway through KEGG orthologs, so not all of it need apply to this organism.

[Reactions]
2-Aminoethylphosphonate => CMP-2-aminoethylphosphonate. CTP + 2-Aminoethylphosphonate <=> Diphosphate + CMP-2-aminoethylphosphonate (R04247, EC 2.7.7.14). Catalysed by ethanolamine-phosphate cytidylyltransferase: NECHADRAFT_95867.
CMP-2-aminoethylphosphonate => Diacylglyceryl-2-aminoethylphosphonate. CMP-2-aminoethylphosphonate + 1,2-Diacyl-sn-glycerol <=> CMP + Diacylglyceryl-2-aminoethylphosphonate (R04920, EC 2.7.8.1). Catalysed by ethanolaminephosphotransferase: NECHADRAFT_103265, NECHADRAFT_35821.
N-Trimethyl-2-aminoethylphosphonate => CMP-N-trimethyl-2-aminoethylphosphonate. CTP + N-Trimethyl-2-aminoethylphosphonate <=> Diphosphate + CMP-N-trimethyl-2-aminoethylphosphonate (R02590, EC 2.7.7.15). Catalysed by choline-phosphate cytidylyltransferase: NECHADRAFT_100466.

[Compounds on the reference map, across all species]
Pyruvate; Acetate; Glycine; Formate; Phosphoenolpyruvate; Acetaldehyde; D-Ribose 5-phosphate; D-Ribose 1,5-bisphosphate; Methane; 3-Phosphonopyruvate; Phosphonoacetaldehyde; 2-Aminoethylphosphonate; L-Phosphinothricin; 2-Amino-3-phosphonopropanoate; CMP-2-aminoethylphosphonate; CMP-N-trimethyl-2-aminoethylphosphonate; Diacylglyceryl-2-aminoethylphosphonate; Diacylglyceryl-N-trimethyl-2-aminoethylphosphonate; Lipophosphonoglycan; (2-Amino-1-hydroxyethyl)phosphonate; N-Monomethyl-2-aminoethylphosphonate; N-Dimethyl-2-aminoethylphosphonate; Ceramide 2-aminoethylphosphonate; Phosphonoacetate; Ciliatocholate; 1-Carboxyvinyl carboxyphosphonate; 3-(Hydrohydroxyphosphoryl)pyruvate; 2-Hydroxyethylphosphonate; Hydroxymethylphosphonate; Phosphonoformate; Bialaphos; N-Trimethyl-2-aminoethylphosphonate; Rhizocticin B; 2-Oxo-4-phosphonobutanoate; FR 900098; Formylphosphonate; Rhizocticin A; Phosphonoformyl-CMP; 2-Phosphinomethylmalate; Deamino-alpha-keto-demethylphosphinothricin; N-Acetyldemethylphosphinothricin; N-Acetyldemethylphosphinothricin tripeptide; N-Acetylbialaphos; N-Acetylphosphinothricin; Rhizocticin C; Rhizocticin D; Demethylphosphinothricin; Methylphosphonate; alpha-D-Ribose 1-methylphosphonate 5-triphosphate; alpha-D-Ribose 1-methylphosphonate 5-phosphate; alpha-D-Ribose 1,2-cyclic phosphate 5-phosphate; D-Ribose 2,5-bisphosphate; 3-Phosphinomethylmalate; 2-Acetamidoethylphosphonate; N-Ethylacetamide; (R)-2-(Phosphonomethyl)malate; (1R)-(2-Amino-1-hydroxyethyl)phosphonate

The pathway described above: Phosphonate and phosphinate metabolism - Fusarium vanettenii
KEGG pathway nhe00440
Class: Metabolism > Metabolism of other amino acids

Natural products containing carbon-phosphorous bonds, so-called C-P compounds, are derivatives of phosphonate and phosphinate with substitution of alkyl group for hydrogen of phosphorus-hydrogen bonds. C-P compounds have been found in many organisms, but only protists and bacteria, mostly Actinobacteria, have biosynthetic capacity. A common reaction in the biosynthetic pathway is C-P bond forming reaction from phosphoenolpyruvate (PEP) to phosphonopyruvate (PnPy) catalyzed by PEP phosphomutase. 2-Aminoethylphosphonate (AEP) is the most abundant C-P compound in the natural world. AEP derivatives include phosphonoprotein, phosphonoglycan, and phosphonolipid. Other known C-P compounds are bioactive substances used in medicine (antibiotics) and agriculture (herbicide) such as fosfomycin, FR-33289, rhizocticin, and bialaphos.

[Related pathways]
Glycolysis / Gluconeogenesis; Pentose phosphate pathway; Glycine, serine and threonine metabolism
